Adenosylcobalamin biosynthesis in Thermohalobaculum xanthum

Class: Cofactor biosynthesis. Proteins placed by automatic annotation (unreviewed entries).

Sub-pathway: cob(II)yrinate a,c-diamide from sirohydrochlorin (anaerobic route)
Step 6 of 10: cobalt-precorrin-5B (C(1))-methyltransferase (EC 2.1.1.195). Genes: cbiD (H0I76_00565, A0A8J7M3R3)
  Co-precorrin-5B + S-adenosyl-L-methionine = Co-precorrin-6A + S-adenosyl-L-homocysteine [RHEA:26285]

Sub-pathway: adenosylcobalamin from cob(II)yrinate a,c-diamide
Step 2 of 7: corrinoid adenosyltransferase (EC 2.5.1.17). Genes: cobO (H0I76_00515, A0A8J7M5B7), H0I76_09245 (A0A8J7M6R0)
  2 cob(II)alamin + reduced [electron-transfer flavoprotein] + 2 ATP = 2 adenosylcob(III)alamin + 2 triphosphate + oxidized [electron-transfer flavoprotein] + 3 H(+) [RHEA:28671]
  2 cob(II)yrinate a,c diamide + reduced [electron-transfer flavoprotein] + 2 ATP = 2 adenosylcob(III)yrinate a,c-diamide + 2 triphosphate + oxidized [electron-transfer flavoprotein] + 3 H(+) [RHEA:11528]
Step 5 of 7: adenosylcobinamide-phosphate guanylyltransferase (EC 2.7.7.62); adenosylcobinamide kinase (EC 2.7.1.156). Genes: cobU (H0I76_01410, A0A8J7M446)
  adenosylcob(III)inamide phosphate + GTP + H(+) = adenosylcob(III)inamide-GDP + diphosphate [RHEA:22712]
  adenosylcob(III)inamide + GTP = adenosylcob(III)inamide phosphate + GDP + H(+) [RHEA:15765]
  adenosylcob(III)inamide + ATP = adenosylcob(III)inamide phosphate + ADP + H(+) [RHEA:15769]
Step 7 of 7: adenosylcobinamide-GDP ribazoletransferase (EC 2.7.8.26). Genes: cobS (H0I76_01400, A0A8J7S9P4)
  alpha-ribazole + adenosylcob(III)inamide-GDP = adenosylcob(III)alamin + GMP + H(+) [RHEA:16049]
  alpha-ribazole 5'-phosphate + adenosylcob(III)inamide-GDP = adenosylcob(III)alamin 5'-phosphate + GMP + H(+) [RHEA:23560]

Not placed at a step:
Member: threonine-phosphate decarboxylase (EC 4.1.1.81). Genes: H0I76_00505 (A0A8J7M4S8)
  O-phospho-L-threonine + H(+) = (R)-1-aminopropan-2-yl phosphate + CO2 [RHEA:11492]
Other members. Genes: cobD (H0I76_00510, A0A8J7M3R8), cbiE (H0I76_01370, A0A8J7M3U2), cobI (H0I76_01365, A0A8J7M3U8), H0I76_00560 (A0A8J7M3V7), cobM (H0I76_01355, A0A8J7M420), cobJ (H0I76_01360, A0A8J7M5J9), H0I76_01375 (A0A8J7SCD9), cobQ (H0I76_01415, A0A8J7SEE1)
